L-cysteine biosynthesis in Lysinibacillus halotolerans

Class: Amino-acid biosynthesis. Proteins placed by automatic annotation (unreviewed entries).

Sub-pathway: L-cysteine from L-serine
Step 1 of 2: serine O-acetyltransferase (EC 2.3.1.30). Genes: cysE (EC501_05215, A0A3M8HCQ6)
  L-serine + acetyl-CoA = O-acetyl-L-serine + CoA [RHEA:24560]
Step 2 of 2: cysteine synthase (EC 2.5.1.47). Genes: cysK (EC501_10555, A0A3M8H7X1), cysK (EC501_09025, A0A3M8HA46)
  O-acetyl-L-serine + hydrogen sulfide = L-cysteine + acetate [RHEA:14829]
